One subsystem of AGORA2 Parvibacter caecicola DSM 22242, a genome-scale metabolic model of Parvibacter caecicola DSM 22242, version 2.01: 10 reactions and 14 genes.
Reactions are grouped by the subsystem they have in other AGORA2 strains.

1. Carbamoyl-Phosphate Synthase (Glutamine-Hydrolysing), EC 6.3.5.5
   2 ATP + L-glutamine + H2O + Bicarbonate → 2 ADP + Carbamoyl phosphate + L-glutamate + 2 H+ + phosphate  (cytoplasm)
   Genes: Parvibacter_caecicola_DSM_22242__.RAST.CDS.23 and Parvibacter_caecicola_DSM_22242__.RAST.CDS.22

2. aspartate carbamoyltransferase, EC 2.1.3.2
   L-aspartate + Carbamoyl phosphate → N-Carbamoyl-L-aspartate + H+ + phosphate  (cytoplasm)
   Genes: Parvibacter_caecicola_DSM_22242__.RAST.CDS.20

3. Dihydroorotase, EC 3.5.2.3
   (S)-dihydroorotate + H2O ⇌ N-Carbamoyl-L-aspartate + H+  (cytoplasm)
   Genes: Parvibacter_caecicola_DSM_22242__.RAST.CDS.21

4. CTP Synthase (Glutamine), EC 6.3.4.2
   ATP + L-glutamine + H2O + UTP → ADP + CTP + L-glutamate + 2 H+ + phosphate  (cytoplasm)
   Genes: Parvibacter_caecicola_DSM_22242__.RAST.CDS.1421

5. dihydoorotic acid dehydrogenase (quinone8), EC 1.3.5.2
   (S)-dihydroorotate + Ubiquinone-8 → Orotate + Ubiquinol-8  (cytoplasm)
   Genes: Parvibacter_caecicola_DSM_22242__.RAST.CDS.25 and Parvibacter_caecicola_DSM_22242__.RAST.CDS.24

6. Orotidine-5-phosphate pyrophosphate phosphoribosyltransferase, EC 2.4.2.10
   Orotate + 5-Phospho-alpha-D-ribose 1-diphosphate → Orotidine 5-phosphate + Diphosphate  (cytoplasm)
   Genes: Parvibacter_caecicola_DSM_22242__.RAST.CDS.269

7. Orotidine-5-Phosphate Decarboxylase, EC 4.1.1.23
   H+ + Orotidine 5-phosphate → CO2 + UMP  (cytoplasm)
   Genes: Parvibacter_caecicola_DSM_22242__.RAST.CDS.26

8. dihydroorotic acid (menaquinone-8), EC 1.3.5.2
   (S)-dihydroorotate + Menaquinone 8 → Menaquinol 8 + Orotate  (cytoplasm)
   Genes: Parvibacter_caecicola_DSM_22242__.RAST.CDS.24 and Parvibacter_caecicola_DSM_22242__.RAST.CDS.25

9. thymidine kinase GTPThymidine, EC 2.7.1.21
   GTP + Thymidine → dTMP + GDP + H+  (cytoplasm)

10. yUMP synthetase, EC 4.2.1.70
   alpha-D-Ribose 5-phosphate + uracil ⇌ H2O + Pseudouridine 5-phosphate  (cytoplasm)
   Genes: (Parvibacter_caecicola_DSM_22242__.RAST.CDS.1902 and (Parvibacter_caecicola_DSM_22242__.RAST.CDS.1888 or Parvibacter_caecicola_DSM_22242__.RAST.CDS.921)) or (unknown gene and Parvibacter_caecicola_DSM_22242__.RAST.CDS.149 and unknown genes and Parvibacter_caecicola_DSM_22242__.RAST.CDS.118 and unknown gene)

Genes: Parvibacter_caecicola_DSM_22242__.RAST.CDS.20, Parvibacter_caecicola_DSM_22242__.RAST.CDS.23, Parvibacter_caecicola_DSM_22242__.RAST.CDS.22, Parvibacter_caecicola_DSM_22242__.RAST.CDS.1421, Parvibacter_caecicola_DSM_22242__.RAST.CDS.25, Parvibacter_caecicola_DSM_22242__.RAST.CDS.24, Parvibacter_caecicola_DSM_22242__.RAST.CDS.21, Parvibacter_caecicola_DSM_22242__.RAST.CDS.26, Parvibacter_caecicola_DSM_22242__.RAST.CDS.269, Parvibacter_caecicola_DSM_22242__.RAST.CDS.1902, Parvibacter_caecicola_DSM_22242__.RAST.CDS.1888, Parvibacter_caecicola_DSM_22242__.RAST.CDS.921, Parvibacter_caecicola_DSM_22242__.RAST.CDS.149, Parvibacter_caecicola_DSM_22242__.RAST.CDS.118

Subsystem: Pyrimidine synthesis